Galactose metabolism in Monascus purpureus

Class: Carbohydrate metabolism. Proteins placed by automatic annotation (unreviewed entries).

Member: UDP-glucose--hexose-1-phosphate uridylyltransferase (EC 2.7.7.12). Genes: GAL7 (MPDQ_003221, A0A507QJ98)
  alpha-D-galactose 1-phosphate + UDP-alpha-D-glucose = alpha-D-glucose 1-phosphate + UDP-alpha-D-galactose [RHEA:13989]
Member: UDP-glucose 4-epimerase (EC 5.1.3.2). Genes: GAL10 (MPDQ_007063, A0A507R237)
  UDP-alpha-D-glucose = UDP-alpha-D-galactose [RHEA:22168]
